Organism: Methyloceanibacter stevinii. Proteins placed by automatic annotation (unreviewed entries).

Sub-pathway: 2-oxobutanoate from pyruvate
Step 1 of 3: (R)-citramalate synthase (EC 2.3.3.21). Genes: AUC70_08515 (A0A1E3VMX3)
  pyruvate + acetyl-CoA + H2O = (3R)-citramalate + CoA + H(+) [RHEA:19045]

Sub-pathway: L-isoleucine from 2-oxobutanoate
Step 1 of 4: acetolactate synthase (EC 2.2.1.6). Genes: AUC70_09455 (A0A1E3VJZ2), AUC70_09450 (A0A1E3VLL1)
  2 pyruvate + H(+) = (2S)-2-acetolactate + CO2 [RHEA:25249]
Step 2 of 4: ketol-acid reductoisomerase (NADP(+)) (EC 1.1.1.86); ketol-acid reductoisomerase [NAD(P)(+)] (EC 1.1.1.383). Genes: ilvC (AUC70_09460, A0A1E3VK00)
  (2R)-2,3-dihydroxy-3-methylbutanoate + NADP(+) = (2S)-2-acetolactate + NADPH + H(+) [RHEA:22068]
  (2R,3R)-2,3-dihydroxy-3-methylpentanoate + NADP(+) = (S)-2-ethyl-2-hydroxy-3-oxobutanoate + NADPH + H(+) [RHEA:13493]
Step 3 of 4: dihydroxy-acid dehydratase (EC 4.2.1.9). Genes: ilvD (AUC70_10555, A0A1E3VKG3)
  (2R)-2,3-dihydroxy-3-methylbutanoate = 3-methyl-2-oxobutanoate + H2O [RHEA:24809]
  (2R,3R)-2,3-dihydroxy-3-methylpentanoate = (S)-3-methyl-2-oxopentanoate + H2O [RHEA:27694]
Step 4 of 4: branched-chain-amino-acid transaminase (EC 2.6.1.42). Genes: ilvE (AUC70_13825, A0A1E3VUA0)
  L-valine + 2-oxoglutarate = 3-methyl-2-oxobutanoate + L-glutamate [RHEA:24813]
  L-isoleucine + 2-oxoglutarate = (S)-3-methyl-2-oxopentanoate + L-glutamate [RHEA:24801]
  L-leucine + 2-oxoglutarate = 4-methyl-2-oxopentanoate + L-glutamate [RHEA:18321]

Pathway: L-isoleucine biosynthesis (amino-acid biosynthesis) in Methyloceanibacter stevinii.
